Pathway: RNA polymerase - Hevea brasiliensis (rubber tree)
KEGG pathway hbr03020
Organism: Hevea brasiliensis (rubber tree) (Eukaryotes > Plants > Eudicots > Spurge family)
Derived from the reference map by orthology, which does not show that the pathway is active here.
Class: Genetic Information Processing > Transcription

## Genes
  rpoB (10351970): RNA polymerase beta subunit [K03043; EC 2.7.7.6]
  rpoC1 (10352021): RNA polymerase beta' subunit [K03046; EC 2.7.7.6]
  rpoC2 (10351893): RNA polymerase beta'' subunit [K03046; EC 2.7.7.6]
  rpoA (10351935): RNA polymerase alpha subunit [K03040; EC 2.7.7.6]
  110648006: DNA-directed RNA polymerase II subunit RPB2 [K03010; EC 2.7.7.6]
  110642224: DNA-directed RNA polymerase II subunit 1 [K03006; EC 2.7.7.6]
  110645102: DNA-directed RNA polymerases II, IV and V subunit 3 [K03011]
  110635659: DNA-directed RNA polymerases II, IV and V subunit 3-like [K03011]
  110672436: DNA-directed RNA polymerases II, IV and V subunit 11-like [K03008]
  110639042: DNA-directed RNA polymerases II, IV and V subunit 11 [K03008]
  110663599: DNA-directed RNA polymerase II subunit 4 [K03012]
  110672295: DNA-directed RNA polymerases IV and V subunit 4-like isoform X1 [K03012]
  110661471: DNA-directed RNA polymerase II subunit 4-like [K03012]
  110662340: DNA-directed RNA polymerases IV and V subunit 4-like [K03012]
  110668163: DNA-directed RNA polymerase II subunit 4-like [K03012]
  110644349: DNA-directed RNA polymerase II subunit RPB7-like [K03015]
  110636998: DNA-directed RNA polymerase II subunit RPB7 isoform X1 [K03015]
  110633007: DNA-directed RNA polymerases II, IV and V subunit 9A [K03017]
  110633072: DNA-directed RNA polymerases II, IV and V subunit 9B-like isoform X1 [K03017]
  110633073: DNA-directed RNA polymerases II, IV and V subunit 9B-like [K03017]
  110667020: DNA-directed RNA polymerase III subunit 2 isoform X1 [K03021; EC 2.7.7.6]
  110665115: DNA-directed RNA polymerase III subunit 1 isoform X1 [K03018; EC 2.7.7.6]
  110640643: DNA-directed RNA polymerases I and III subunit RPAC2 [K03020]
  110671641: DNA-directed RNA polymerases I and III subunit RPAC1-like isoform X1 [K03027]
  110636418: DNA-directed RNA polymerases I and III subunit RPAC1-like isoform X1 [K03027]
  110658379: DNA-directed RNA polymerase III subunit rpc-3-like [K03023]
  110662480: DNA-directed RNA polymerase III subunit rpc4-like [K03026]
  110634480: LOW QUALITY PROTEIN: uncharacterized protein LOC110634480 [K03026]
  110650134: DNA-directed RNA polymerase III subunit RPC5 [K14721]
  110665840: DNA-directed RNA polymerase III subunit RPC6-like [K03025]
  110659124: DNA-directed RNA polymerase III subunit RPC6-like [K03025]
  110650326: DNA-directed RNA polymerase III subunit rpc31-like [K03024]
  110665441: DNA-directed RNA polymerase III subunit RPC8 [K03022]
  110655272: DNA-directed RNA polymerase III subunit RPC9-like [K25304]
  110657855: DNA-directed RNA polymerase III subunit RPC9-like [K25304]
  110669890: DNA-directed RNA polymerase III subunit RPC9-like [K25304]
  110632098: DNA-directed RNA polymerase III subunit RPC10-like [K03019]
  110666916: DNA-directed RNA polymerase I subunit 2 isoform X1 [K03002; EC 2.7.7.6]
  110649263: DNA-directed RNA polymerase I subunit 1 isoform X1 [K02999; EC 2.7.7.6]
  110642818: DNA-directed RNA polymerase I subunit RPA12-like [K03000]
  110635762: DNA-directed RNA polymerase I subunit rpa49 [K03005]
  110660854: DNA-directed RNA polymerase V subunit 5A [K03013]
  110655838: DNA-directed RNA polymerase V subunit 5A [K03013]
  110656026: DNA-directed RNA polymerase V subunit 5A-like isoform X1 [K03013]
  110661070: DNA-directed RNA polymerases II and IV subunit 5A [K03013]
  110634500: DNA-directed RNA polymerase V subunit 5A-like [K03013]
  110658411: DNA-directed RNA polymerases II, IV and V subunit 6A [K03014]
  110649848: DNA-directed RNA polymerases II and V subunit 8A-like [K03016]
  110650743: DNA-directed RNA polymerases II and V subunit 8A-like [K03016]
  110641311: DNA-directed RNA polymerases II, IV and V subunit 8B-like [K03016]
  110648693: DNA-directed RNA polymerases II, IV and V subunit 12 [K03009]
  110672039: DNA-directed RNA polymerase subunit 10-like protein [K03007]
  110672537: DNA-directed RNA polymerase subunit 10-like protein [K03007]
  110645062: DNA-directed RNA polymerase IV subunit 1 isoform X1 [K16250; EC 2.7.7.6]
  110667410: DNA-directed RNA polymerase V subunit 1 isoform X1 [K16251; EC 2.7.7.6]
  110638646: DNA-directed RNA polymerases IV and V subunit 2-like [K16252; EC 2.7.7.6]
  110637927: DNA-directed RNA polymerase V subunit 7-like [K16253]
